Polypeptide chain elongation in Oceanihabitans sediminis

Class: Protein biosynthesis. Proteins placed by automatic annotation (unreviewed entries).

Other members. Genes: efp (DU428_06365, A0A368P6A6)
